Organism: Amphritea opalescens. Proteins placed by automatic annotation (unreviewed entries).

Member: cytochrome-c oxidase (EC 7.1.1.9). Genes: ccoN (EH243_01485, A0A430KVV9)
  4 Fe(II)-[cytochrome c] + O2 + 8 H(+)(in) = 4 Fe(III)-[cytochrome c] + 2 H2O + 4 H(+)(out) [RHEA:11436]
Other members. Genes: ccoP (EH243_01470, A0A430KW94)

Pathway: oxidative phosphorylation (energy metabolism) in Amphritea opalescens.
